L-arabinose degradation via L-ribulose in Pseudobutyrivibrio ruminis

Class: Carbohydrate degradation. Proteins placed by automatic annotation (unreviewed entries).

Sub-pathway: D-xylulose 5-phosphate from L-arabinose (bacterial route)
Step 1 of 3: L-arabinose isomerase (EC 5.3.1.4). Genes: araA (SAMN02910377_01153, A0A1H7HYL2), araA (CSX00_11725, A0A2G3E7J7)
  beta-L-arabinopyranose = L-ribulose [RHEA:14821]
